Coenzyme metabolism > iron-sulfur cluster assembly machinery > plastidial SUF system > transfer phase > scaffold protein (HCF101)
Chlamydomonas reinhardtii, MapMan bin assignment (PLAZA 5.0)

Identifier: 7.11.1.2.3
Parent bin: Coenzyme metabolism > iron-sulfur cluster assembly machinery > plastidial SUF system > transfer phase

Genes assigned to this bin (1):
- CHLRE_01g045902v5 (uncharacterized protein)
